MapMan bin: Cytoskeleton organisation > microfilament network > actin polymerisation > Arp2/3 actin polymerization initiation complex
Species: Spirodela polyrhiza
Database: MapMan bin assignment (MapMan store resource 545)
Identifier: 20.2.2.1
Parent bin: Cytoskeleton organisation > microfilament network > actin polymerisation
Child terms with annotated genes: Cytoskeleton organisation > microfilament network > actin polymerisation > Arp2/3 actin polymerization initiation complex > component Arp2 (1); Cytoskeleton organisation > microfilament network > actin polymerisation > Arp2/3 actin polymerization initiation complex > component Arp3 (1); Cytoskeleton organisation > microfilament network > actin polymerisation > Arp2/3 actin polymerization initiation complex > component ArpC1 (1); Cytoskeleton organisation > microfilament network > actin polymerisation > Arp2/3 actin polymerization initiation complex > component ArpC2 (1); Cytoskeleton organisation > microfilament network > actin polymerisation > Arp2/3 actin polymerization initiation complex > component ArpC3 (1); Cytoskeleton organisation > microfilament network > actin polymerisation > Arp2/3 actin polymerization initiation complex > component ArpC4 (1); Cytoskeleton organisation > microfilament network > actin polymerisation > Arp2/3 actin polymerization initiation complex > component ArpC5 (1)

Cytoskeleton organisation > microfilament network > actin polymerisation > Arp2/3 actin polymerization initiation complex > component Arp2 (1):
spipo9g0059400

Cytoskeleton organisation > microfilament network > actin polymerisation > Arp2/3 actin polymerization initiation complex > component Arp3 (1):
- spipo4g0036300

Cytoskeleton organisation > microfilament network > actin polymerisation > Arp2/3 actin polymerization initiation complex > component ArpC1 (1):
spipo1g0017400

Cytoskeleton organisation > microfilament network > actin polymerisation > Arp2/3 actin polymerization initiation complex > component ArpC2 (1):
spipo8g0046800

Cytoskeleton organisation > microfilament network > actin polymerisation > Arp2/3 actin polymerization initiation complex > component ArpC3 (1):
- spipo15g0011200

Cytoskeleton organisation > microfilament network > actin polymerisation > Arp2/3 actin polymerization initiation complex > component ArpC4 (1):
spipo4g0051300

Cytoskeleton organisation > microfilament network > actin polymerisation > Arp2/3 actin polymerization initiation complex > component ArpC5 (1):
- spipo1g0105700
